Tricarboxylic acid cycle in Strix nigrolineata

Class: Carbohydrate metabolism. Proteins placed by automatic annotation (unreviewed entries).

Sub-pathway: isocitrate from oxaloacetate
Step 2 of 2: aconitate hydratase (EC 4.2.1.3). Genes: Aco2 (CICNIG_R02187, A0A7K8V087)
  citrate = D-threo-isocitrate [RHEA:10336]

Sub-pathway: succinate from succinyl-CoA (ligase route)
Step 1 of 1: succinate--CoA ligase (ADP-forming) (EC 6.2.1.5). Genes: Sucla2 (CICNIG_R03668, A0A7K8V8Y3)
  succinate + ATP + CoA = succinyl-CoA + ADP + phosphate [RHEA:17661]
Step 1 of 1: succinate--CoA ligase (GDP-forming) (EC 6.2.1.4). Genes: Suclg2 (CICNIG_R12042, A0A7K8V4L0)
  GTP + succinate + CoA = succinyl-CoA + GDP + phosphate [RHEA:22120]

Sub-pathway: fumarate from succinate (eukaryal route)
Step 1 of 1: succinate dehydrogenase (EC 1.3.5.1). Genes: Sdhb (CICNIG_R06452, A0A7K8VEQ9)
  a quinone + succinate = fumarate + a quinol [RHEA:40523]
Step 1 of 1: succinate dehydrogenase (EC 1.3.5.1). Genes: Sdha (CICNIG_R12577, A0A7K8UYY2)
  a quinone + succinate = fumarate + a quinol [RHEA:40523]
  (R)-malate + a quinone = enol-oxaloacetate + a quinol [RHEA:79827]
  (S)-malate + a quinone = enol-oxaloacetate + a quinol [RHEA:79831]
  a ubiquinone + succinate = a ubiquinol + fumarate [RHEA:13713]

Sub-pathway: (S)-malate from fumarate
Step 1 of 1: fumarate hydratase (EC 4.2.1.2). Genes: Fh (CICNIG_R12581, A0A7K8V0Z8)
  (S)-malate = fumarate + H2O [RHEA:12460]
